Organism: Alternaria alternata. Proteins placed by automatic annotation (unreviewed entries).

Sub-pathway: L-homocysteine from S-adenosyl-L-homocysteine
Step 1 of 1: adenosylhomocysteinase (EC 3.13.2.1). Genes: CC77DRAFT_931969 (A0A177DSR3)
  S-adenosyl-L-homocysteine + H2O = L-homocysteine + adenosine [RHEA:21708]

Pathway: L-homocysteine biosynthesis (amino-acid biosynthesis) in Alternaria alternata.
